Pathway: DNA replication - Rhizorhabdus dicambivorans
KEGG pathway rdi03030
Organism: Rhizorhabdus dicambivorans (Prokaryotes > Bacteria > Alphaproteobacteria > Rhizorhabdus)
Derived from the reference map by orthology, which does not show that the pathway is active here.
Class: Genetic Information Processing > Replication and repair

A complex network of interacting proteins and enzymes is required for DNA replication. Generally, DNA replication follows a multistep enzymatic pathway. At the DNA replication fork, a DNA helicase (DnaB or MCM complex) precedes the DNA synthetic machinery and unwinds the duplex parental DNA in cooperation with the SSB or RPA. On the leading strand, replication occurs continuously in a 5 to 3 direction, whereas on the lagging strand, DNA replication occurs discontinuously by synthesis and joining of short Okazaki fragments. In prokaryotes, the leading strand replication apparatus consists of a DNA polymerase (pol III core), a sliding clamp (beta), and a clamp loader (gamma delta complex). The DNA primase (DnaG) is needed to form RNA primers. Normally, during replication of the lagging-strand DNA template, an RNA primer is removed either by an RNase H or by the 5 to 3 exonuclease activity of DNA pol I, and the DNA ligase joins the Okazaki fragments. In eukaryotes, three DNA polymerases (alpha, delta, and epsilon) have been identified. DNA primase forms a permanent complex with DNA polymerase alpha. PCNA and RFC function as a clamp and a clamp loader. FEN 1 and RNase H1 remove the RNA from the Okazaki fragments and DNA ligase I joins the DNA.

Genes:
  dnaQ (CMV14_01720): DNA polymerase III subunit epsilon [K02342; EC 2.7.7.7]
  CMV14_17860: 3'-5' exonuclease [K02342; EC 2.7.7.7]
  CMV14_21995: DNA polymerase III subunit alpha [K02337; EC 2.7.7.7]
  CMV14_11275: DNA polymerase III subunit gamma/tau [K02343; EC 2.7.7.7]
  CMV14_13355: DNA polymerase III subunit delta' [K02341; EC 2.7.7.7]
  CMV14_01835: DNA polymerase III subunit delta [K02340; EC 2.7.7.7]
  CMV14_02035: DNA polymerase III subunit beta [K02338; EC 2.7.7.7]
  CMV14_06485: replicative DNA helicase [K02314; EC 5.6.2.3]
  CMV14_13580: DNA primase [K02316; EC 2.7.7.101]
  CMV14_00095: single-stranded DNA-binding protein [K03111]
  CMV14_23940: single-stranded DNA-binding protein [K03111]
  CMV14_24050: single-stranded DNA-binding protein [K03111]
  CMV14_25065: single-stranded DNA-binding protein [K03111]
  CMV14_25635: single-stranded DNA-binding protein [K03111]
  CMV14_26050: single-stranded DNA-binding protein [K03111]
  CMV14_03065: ribonuclease HI [K03469; EC 3.1.26.4]
  CMV14_04865: hypothetical protein [K03469; EC 3.1.26.4]
  CMV14_17500: ribonuclease HII [K03470; EC 3.1.26.4]
  CMV14_13490: DNA polymerase I [K02335; EC 2.7.7.7]
  CMV14_15590: NAD-dependent DNA ligase LigA [K01972; EC 6.5.1.2]
